Organism: Lotus japonicus
Source: MapMan bin assignment (PLAZA 5.0)

Genes assigned to this bin (1):
- LjContig00141g0012114

MapMan bin: Vesicle trafficking > endocytic trafficking > Retromer-mediated protein recycling > BLOC-1 regulatory complex > component BLOS1
Identifier: 22.4.2.4.1
Parent bin: Vesicle trafficking > endocytic trafficking > Retromer-mediated protein recycling > BLOC-1 regulatory complex
